MapMan bin: Coenzyme metabolism > chlorophyll metabolism > chlorophyll catabolism > PAO-phyllobilin pathway > magnesium dechelatase (SGR)
Species: Micromonas commoda
Database: MapMan bin assignment (PLAZA 5.0)
Identifier: 7.13.2.5.1
Parent bin: Coenzyme metabolism > chlorophyll metabolism > chlorophyll catabolism > PAO-phyllobilin pathway

Genes assigned to this bin (1):
- MCO16G301
